Cellular respiration > oxidative phosphorylation > ATP synthase complex > peripheral MF1 subcomplex > subunit beta
Chenopodium quinoa, MapMan bin assignment (MapMan store resource 546)

Identifier: 2.4.6.2.2
Parent bin: Cellular respiration > oxidative phosphorylation > ATP synthase complex > peripheral MF1 subcomplex

Genes assigned to this bin (2):
- aur62002760-ra
- aur62014124-ra
